Organism: Pseudodesulfovibrio profundus. Proteins placed by automatic annotation (unreviewed entries).

Sub-pathway: CDP-diacylglycerol from sn-glycerol 3-phosphate
Step 2 of 3: 1-acylglycerol-3-phosphate O-acyltransferase (EC 2.3.1.51). Genes: plsC (DPRO_0015, A0A2C8F3C2)
  a 1-acyl-sn-glycero-3-phosphate + an acyl-CoA = a 1,2-diacyl-sn-glycero-3-phosphate + CoA [RHEA:19709]
Step 3 of 3: phosphatidate cytidylyltransferase (EC 2.7.7.41). Genes: cdsA (DPRO_0005, A0A2C8F3A6)
  a 1,2-diacyl-sn-glycero-3-phosphate + CTP + H(+) = a CDP-1,2-diacyl-sn-glycerol + diphosphate [RHEA:16229]

Pathway: CDP-diacylglycerol biosynthesis (phospholipid metabolism) in Pseudodesulfovibrio profundus.
